# A6HE75
Organism: Rattus norvegicus (translated from human by orthology)
Evidence: text mining, prediction, high-throughput screens or automatic expansion of pathway diagrams; not curated as such by hand
Identifier: A6HE75

Text-mined or predicted regulation:
- Transcription factors without a cited paper, each regulates transcription of A6HE75: E2f4, Esr1, Hnf4a [PAZAR, DoRothEA confidence D]; Ebf1 [ENCODE-proximal]; Epas1, Snapc4 [ReMap, DoRothEA confidence D]